MapMan bin: Amino acid metabolism > biosynthesis > aspartate family > asparagine
Species: Capsicum annuum
Database: MapMan bin assignment (PLAZA 5.0)
Identifier: 4.1.2.1
Parent bin: Amino acid metabolism > biosynthesis > aspartate family
Child terms with annotated genes: Amino acid metabolism > biosynthesis > aspartate family > asparagine > glutamine-dependent asparagine synthetase (2); Amino acid metabolism > biosynthesis > aspartate family > asparagine > L-asparaginase (3); Amino acid metabolism > biosynthesis > aspartate family > asparagine > asparagine aminotransaminase (1); Amino acid metabolism > biosynthesis > aspartate family > asparagine > omega-amidase (3)

Amino acid metabolism > biosynthesis > aspartate family > asparagine > glutamine-dependent asparagine synthetase (2):
CAN.G18.2, CAN.G583.5

Amino acid metabolism > biosynthesis > aspartate family > asparagine > L-asparaginase (3):
- CAN.G587.58
- CAN.G1621.1
- CAN.G1592.8

Amino acid metabolism > biosynthesis > aspartate family > asparagine > asparagine aminotransaminase (1):
CAN.G484.7

Amino acid metabolism > biosynthesis > aspartate family > asparagine > omega-amidase (3):
CAN.G308.25, CAN.G179.21, CAN.G1110.33
